Agmatine biosynthesis in Pseudomonas berkeleyensis

Class: Amine and polyamine biosynthesis. Proteins placed by automatic annotation (unreviewed entries).

Sub-pathway: agmatine from L-arginine
Step 1 of 1: arginine decarboxylase (EC 4.1.1.19). Genes: speA (HS968_21685, A0A7G5DLI8)
  L-arginine + H(+) = agmatine + CO2 [RHEA:17641]
